Protoporphyrin-IX biosynthesis in Aphanomyces stellatus

Class: Porphyrin-containing compound metabolism. Proteins placed by automatic annotation (unreviewed entries).

Sub-pathway: 5-aminolevulinate from glycine
Step 1 of 1: 5-aminolevulinate synthase (EC 2.3.1.37). Genes: Aste57867_6938 (ASTE57867_6938, A0A485KF94)
  succinyl-CoA + glycine + H(+) = 5-aminolevulinate + CO2 + CoA [RHEA:12921]

Sub-pathway: coproporphyrinogen-III from 5-aminolevulinate
Step 3 of 4: uroporphyrinogen-III synthase (EC 4.2.1.75). Genes: Aste57867_19389 (ASTE57867_19389, A0A485LE44)
  hydroxymethylbilane = uroporphyrinogen III + H2O [RHEA:18965]
Step 4 of 4: uroporphyrinogen decarboxylase (EC 4.1.1.37). Genes: Aste57867_9178 (ASTE57867_9178, A0A485KM59)
  uroporphyrinogen III + 4 H(+) = coproporphyrinogen III + 4 CO2 [RHEA:19865]

Sub-pathway: protoporphyrin-IX from protoporphyrinogen-IX
Step 1 of 1: protoporphyrinogen oxidase (EC 1.3.3.4). Genes: Aste57867_20083 (ASTE57867_20083, A0A485LG31)
  protoporphyrinogen IX + 3 O2 = protoporphyrin IX + 3 H2O2 [RHEA:25576]

Not placed at a step:
Other members. Genes: Aste57867_8356 (ASTE57867_8356, A0A485KK23)
